Organism: Citrus sinensis
Source: SweetorangeCyc enzyme list, placed on PMN pathways by enzyme name (computationally predicted pathway/genome database)

Reaction steps:
1. L-serine + acetyl-CoA => O-acetyl-L-serine + coenzyme A (EC 2.3.1.30)
   enzyme: serine acetyltransferase, encoded by ORANGE1.1G039045M.G, ORANGE1.1G047635M.G
2. O-acetyl-L-serine + hydrogen sulfide => L-cysteine + acetate + H+ (EC 2.5.1.47)
   enzyme: O-acetylserine sulfhydrylase, encoded by ORANGE1.1G033857M.G, ORANGE1.1G036442M.G, ORANGE1.1G037531M.G, ORANGE1.1G038938M.G, ORANGE1.1G043209M.G, ORANGE1.1G020501M.G, ORANGE1.1G015778M.G, ORANGE1.1G038224M.G, ORANGE1.1G025563M.G, ORANGE1.1G021570M.G, ORANGE1.1G020528M.G, ORANGE1.1G020617M.G, ORANGE1.1G023565M.G

Genes (15): ORANGE1.1G039045M.G, ORANGE1.1G047635M.G, ORANGE1.1G033857M.G, ORANGE1.1G036442M.G, ORANGE1.1G037531M.G, ORANGE1.1G038938M.G, ORANGE1.1G043209M.G, ORANGE1.1G020501M.G, ORANGE1.1G015778M.G, ORANGE1.1G038224M.G, ORANGE1.1G025563M.G, ORANGE1.1G021570M.G, ORANGE1.1G020528M.G, ORANGE1.1G020617M.G, ORANGE1.1G023565M.G

Pathway name: L-cysteine biosynthesis I

Identifier: CYSTSYN-PWY
Pathway class: L-cysteine Biosynthesis
Linked pathways: L-cysteine -> L-methionine biosynthesis I; L-serine -> L-serine biosynthesis I
Evidence in the reference record: experimental

Summary (from the reference record of this pathway):
Cysteine biosynthesis represents the final step of sulfate assimilatory reduction and the sole entry point of reduced sulfur into an organic form in plants. Serine provides the amino acid backbone for cysteine synthesis which proceeds via the acetyl-activated intermediate O-acetylserine. Cysteine is not only a protein constituent, but a substrate for methionine biosynthesis, and a precursor for the synthesis of essential molecules such as glutathione, thiamine, biotin and coenzyme A. Both enzymes and the whole pathway occur in plastids, cytosol, and mitochondria. There are possible cross-talk and compensation of cysteine biosynthesis among the three subcellular locations[PMID 17293560]. Regulation mechanisms (reviewed in[PMID 16386330]): SAT activity limits the rate of cysteine formation. The cytosolic SAT isoforms are feedback inhibited by cysteine. In addition, SAT activity is regulated via the cysteine synthase complex (CSC) which consists of a dimmer of homotrimer SAT and a homodimer OAS-TL. By forming the complex, SAT becomes active whereas OAS-TL becomes inactive. When sulfide is in limited supply and OAS accumulates, it triggers the dissociation of the CSC complex. Thus SAT becomes inactive and consequently the consumption of serine and acetyl-CoA stops. The Arabidopsis genome contains five SAT genes and nine OAS-TL genes. SAT1, 3 and 5 are the predominantly expressed isoforms. The high Km of SAT2 and 4 suggests these two isoforms not likely important for cysteine biosynthesis in vivo[PMID 15579666]. OAS-TL A1, B and C are the three most expressed OAS-TL genes and the activities of the three isoforms have been characterized[PMID 10940562].
